Lipoprotein biosynthesis (diacylglyceryl transfer) in Celeribacter neptunius

Class: Protein modification. Proteins placed by automatic annotation (unreviewed entries).

Member: phosphatidylglycerol--prolipoprotein diacylglyceryl transferase (EC 2.5.1.145). Genes: lgt (SAMN04487991_3578, A0A1I3W529), lgt (SAMN04487991_4111, A0A1I3XMF1)
  L-cysteinyl-[prolipoprotein] + a 1,2-diacyl-sn-glycero-3-phospho-(1'-sn-glycerol) = an S-1,2-diacyl-sn-glyceryl-L-cysteinyl-[prolipoprotein] + sn-glycerol 1-phosphate + H(+) [RHEA:56712]
